A KEGG organism pathway
Organism: Tessaracoccus aquimaris (Prokaryotes > Bacteria > Actinomycetota > Tessaracoccus)
Genes are placed on KEGG's reference pathway by orthology. The organism may not use every step.

Interactions and regulation (reference wiring, genes placed by orthology)
  Key: -> activation, -| inhibition, => induced expression, =| repressed expression, --- binding, -+- dissociation, ..> indirect effect, -/- lost interaction, ... state change.
  R-THMF is linked to BW730_15685 [lsrR] (relation type not given)
  BW730_15685 [lsrR] =| BW730_15685 [lsrR]

Genes
  BW730_06395: anthranilate synthase component I [K01657; EC 4.1.3.27]
  BW730_01105: DNA-binding response regulator [K07667]
  BW730_15685: hypothetical protein [K11531]
  BW730_13550: ABC transporter substrate-binding protein [K02055]
  BW730_13540: hypothetical protein [K02053]
  BW730_13545: ABC transporter permease [K02054]
  BW730_13535: spermidine/putrescine ABC transporter ATP-binding protein [K02052]
  BW730_10425: ethanolamine utilization protein EutJ [K01999]
  BW730_10430: branched-chain amino acid ABC transporter permease [K01997]
  BW730_10435: branched-chain amino acid ABC transporter permease [K01998]
  BW730_10440: ABC transporter ATP-binding protein [K01995]
  BW730_10445: ABC transporter ATP-binding protein [K01996]
  BW730_03870: N-acyl homoserine lactonase family protein [K13075; EC 3.1.1.81]
  BW730_12860: hypothetical protein [K20276]
  BW730_02120: long-chain fatty acid--CoA ligase [K01897; EC 6.2.1.3]
  BW730_05385: hypothetical protein [K01897; EC 6.2.1.3]
  BW730_13010: long-chain fatty acid--CoA ligase [K01897; EC 6.2.1.3]
  BW730_15410: long-chain fatty acid--CoA ligase [K01897; EC 6.2.1.3]
  BW730_04040: peptide ABC transporter substrate-binding protein [K02035]
  BW730_06805: ABC transporter substrate-binding protein [K02035]
  BW730_13355: ABC transporter substrate-binding protein [K02035]
  BW730_04030: peptide ABC transporter permease [K02033]
  BW730_06800: ABC transporter permease [K02033]
  BW730_11460: ABC transporter permease [K02033]
  BW730_13370: peptide ABC transporter permease [K02033]
  BW730_17050: ABC transporter permease [K02033]
  BW730_06795: peptide ABC transporter permease [K02034]
  BW730_11455: ABC transporter [K02031]
  BW730_13375: peptide ABC transporter permease [K02034]
  BW730_17055: ABC transporter [K02031]
  BW730_06790: ABC transporter ATP-binding protein [K02031]
  BW730_10090: glutathione ABC transporter ATP-binding protein [K02031]
  BW730_13360: ABC transporter ATP-binding protein [K02031]
  BW730_17060: ABC transporter ATP-binding protein [K02032]
  BW730_14535: membrane protein insertase YidC [K03217]
  BW730_09235: preprotein translocase subunit SecE [K03073]
  BW730_07520: preprotein translocase subunit SecG [K03075]
  BW730_08840: preprotein translocase subunit SecY [K03076]
  BW730_06210: preprotein translocase subunit YajC [K03210]
  BW730_02625: signal recognition particle-docking protein FtsY [K03110]
  BW730_02635: signal recognition particle protein [K03106; EC 3.6.5.4]

This pathway is Quorum sensing - Tessaracoccus aquimaris.
KEGG pathway tes02024
Class: Cellular Processes > Cellular community - prokaryotes
